CRISPR-Cas system in Haematospirillum jordaniae H5569

Genome GCF_001611975.1 (Alphaproteobacteria); 2 of 46 orthologous groups present.

- Cas1, CRISPR-Cas system-associated integrase Cas1 (COG1518): AY555_RS10785 (WP_066137202.1, 303 aa)
- Cas9, CRISPR-Cas system type-II protein Cas9 (COG3513): AY555_RS10790 (WP_066137387.1, 1061 aa)
Not found in this genome: Cas3 (COG1203), Csm5 (COG1332), Cmr4 (COG1336), Csm3 (COG1337), Cas2 (COG1343), Cas10 (COG1353), Cmr1 (COG1367), Csm2 (COG1421), Cas4 (COG1468), Csx1 (COG1517), Csm4 (COG1567), Cas6 (COG1583), Cmr6 (COG1604), Cas5 (COG1688), Cmr3 (COG1769), Cas7 (COG1857), Cas3 (COG2254), Cmr5 (COG3337), Csa3 (COG3415), Cas7 (COG3649), Csm6 (COG4006), Cas4 (COG4343), Cas6a (COG5551), Cas10d (COG5930), Cas12a (COG5931), Cas3f (COG5932), Cas5f (COG5933), Cas6e (COG5934), Cas6f (COG5935), Cas7f (COG5936), Cas8a4 (COG5937), Cas8b1 (COG5938), Cas8b2 (COG5939), Cas8b3 (COG5940), Cas8c (COG5941), Cas8e (COG5942), Cas8f (COG5943), Cas8g1 (COG5944), Csb1gr7 (COG5945), Csb5gr5 (COG5946), Csc1gr5 (COG5947), Csc2gr7 (COG5948), Cse2gr11 (COG5949), Csx10gr5 (COG5950)
